Cysteine Metabolism in Massilia putida 6NM 7T
Subsystem of EMBL GEMs Massilia putida 6NM 7T, a genome-scale metabolic model of Massilia putida 6NM 7T. It holds 13 reactions and 18 genes.
The model file names no subsystems; reactions are grouped by the subsystem or pathway that their identifiers have in BiGG, VMH, KEGG or MetaCyc, so a group may be only a fragment of its pathway.

1. Alanyl aminopeptidase (cys-gly) (AMPTASECG), EC 3.4.13.18
   Cys-Gly + H2O → L-Cysteine + Glycine  (cytosol)
   Genes: WP_075792496.1 or WP_075793139.1 or WP_075795348.1 or WP_075795974.1

2. Cysteine synthase  Thiosulfate (AHSERL4), EC 2.5.1.47, 2.5.1.49, 4.2.99.8
   O-Acetyl-L-serine + Reduced thioredoxin + Thiosulfate ⇌ Acetate + L-Cysteine + H+ + Sulfite + Oxidized thioredoxin  (cytosol)
   Genes: WP_075791429.1

3. Cysteine desulfurase (CYSDSF)
   L-Cysteine → L-Alanine + Sulfur  (cytosol)
   Genes: WP_075792496.1

4. Sulfate adenyltransferase (SADT2), EC 2.7.7.4
   ATP + GTP + H2O + Sulfate → Adenosine 5'-phosphosulfate + GDP + Phosphate + Diphosphate  (cytosol)
   Genes: WP_075794180.1 or (WP_075795355.1 and WP_075795356.1)

5. Adenylyl-sulfate kinase (ADSK), EC 2.7.1.25
   Adenosine 5'-phosphosulfate + ATP → ADP + H+ + 3'-Phosphoadenylyl sulfate  (cytosol)
   Genes: WP_075791451.1 or WP_075795606.1 or (WP_075795355.1 and WP_075795356.1)

6. Phosphoadenylyl-sulfate reductase (thioredoxin) (PAPSR), EC 1.8.4.8
   3'-Phosphoadenylyl sulfate + Reduced thioredoxin → 2 H+ + Adenosine 3',5'-bisphosphate + Sulfite + Oxidized thioredoxin  (cytosol)
   Genes: WP_036236119.1

7. 3',5'-bisphosphate nucleotidase (BPNT), EC 3.1.3.7
   H2O + Adenosine 3',5'-bisphosphate → AMP + Phosphate  (cytosol)

8. Phosphoadenylyl-sulfate reductase (glutaredoxin) (PAPSR2), EC 1.8.4.8
   Glutaredoxin (reduced) + 3'-Phosphoadenylyl sulfate → Glutaredoxin (oxidized) + 2 H+ + Adenosine 3',5'-bisphosphate + Sulfite  (cytosol)
   Genes: WP_075793805.1 or WP_075794118.1

9. Serine O-acetyltransferase (SERAT), EC 2.3.1.30
   Acetyl-CoA + L-Serine ⇌ O-Acetyl-L-serine + CoA  (cytosol)
   Genes: WP_075793509.1 or WP_075795646.1

10. Cysteine synthase (CYSS), EC 2.5.1.65
   O-Acetyl-L-serine + Hydrogen sulfide → Acetate + L-Cysteine + H+  (cytosol)
   Genes: WP_075791429.1 or WP_075793428.1 or WP_075795253.1

11. Cysteine synthase (CYSS_2), EC 2.5.1.47, 2.5.1.65
   O-Acetyl-L-serine + Hydrogen sulfide → Acetate + L-Cysteine  (cytosol)
   Genes: WP_075791429.1

12. O-acetyl-L-serine sulfhydrylase (SLCYSS), EC 2.5.1.47
   O-Acetyl-L-serine + Thiosulfate → Acetate + S-Sulfo-L-cysteine  (cytosol)
   Genes: WP_075791429.1 or WP_075792900.1 or WP_075795253.1

13. S-sulfo-L-cysteine sulfite lyase (SCYSSL)
   2 Reduced glutathione + S-Sulfo-L-cysteine → L-Cysteine + Oxidized glutathione + H+ + Sulfite  (cytosol)

Genes: WP_075791451.1, WP_075795606.1, WP_075795355.1, WP_075795356.1, WP_075791429.1, WP_075792496.1, WP_075793139.1, WP_075795348.1, WP_075795974.1, WP_075793428.1, WP_075795253.1, WP_036236119.1, WP_075793805.1, WP_075794118.1, WP_075794180.1, WP_075793509.1, WP_075795646.1, WP_075792900.1